EMBL GEMs Sphingomonas melonis TY: Alanine and Aspartate Metabolism
Organism: Sphingomonas melonis TY
6 reactions and 9 genes.
The model file names no subsystems; reactions are grouped by the subsystem or pathway that their identifiers have in BiGG, VMH, KEGG or MetaCyc, so a group may be only a fragment of its pathway.

1. Alanine racemase (ALAR), EC 5.1.1.1
   L-Alanine <-> D-Alanine  (cytosol)
   Genes: WP_017977439.1

2. L-alanine transaminase (ALATA_L), EC 2.6.1.2
   2-Oxoglutarate + L-Alanine <-> L-Glutamate + Pyruvate  (cytosol)
   Genes: WP_017980331.1

3. Aspartate transaminase (ASPTA), EC 2.6.1.1
   2-Oxoglutarate + L-Aspartate <-> L-Glutamate + Oxaloacetate  (cytosol)
   Genes: WP_017977275.1

4. L-asparaginase (ASNN), EC 3.5.1.38
   L-Asparagine + H2O -> L-Aspartate + Ammonium  (cytosol)
   Genes: WP_017977460.1 or WP_017980664.1

5. Asparagine synthase (glutamine-hydrolysing) (ASNS1), EC 6.3.5.4
   L-Aspartate + ATP + L-Glutamine + H2O -> AMP + L-Asparagine + L-Glutamate + H+ + Diphosphate  (cytosol)
   Genes: WP_017978198.1 or WP_063113184.1 or WP_083273250.1

6. L-aspartate oxidase (ASPO1), EC 1.4.3.2
   L-Aspartate + H2O + O2 -> Hydrogen peroxide + Ammonium + Oxaloacetate  (cytosol)
   Genes: WP_070240763.1

Genes: WP_017977439.1, WP_017980331.1, WP_017977460.1, WP_017980664.1, WP_017978198.1, WP_063113184.1, WP_083273250.1, WP_070240763.1, WP_017977275.1